Glycine, serine and threonine metabolism in Salinarchaeum sp. Harcht-Bsk1
Subsystem of KBase model GCF_000403645.1, a genome-scale metabolic model of Salinarchaeum sp. Harcht-Bsk1. It holds 18 reactions and 31 genes.
The model file names no subsystems; reactions are grouped by the subsystem or pathway that their identifiers have in BiGG, VMH, KEGG or MetaCyc, so a group may be only a fragment of its pathway.

1. ATP:L-aspartate 4-phosphotransferase (rxn00337_c0), EC 2.7.2.4
   ATP + L-Aspartate <=> ADP + 4-Phospho-L-aspartate  (cytosol)
   Genes: L593_RS08610

2. L-Aspartate-4-semialdehyde:NADP+ oxidoreductase (phosphorylating) (rxn01643_c0), EC 1.2.1.11
   NADPH + H+ + 4-Phospho-L-aspartate => NADP + Phosphate + L-Aspartate4-semialdehyde  (cytosol)
   Genes: asd [L593_RS10385]

3. L-Homoserine:NAD+ oxidoreductase (rxn01301_c0), EC 1.1.1.3
   NAD + L-Homoserine <=> NADH + H+ + L-Aspartate4-semialdehyde  (cytosol)
   Genes: L593_RS07695

4. L-Homoserine:NADP+ oxidoreductase (rxn01302_c0), EC 1.1.1.3
   NADP + L-Homoserine <=> NADPH + H+ + L-Aspartate4-semialdehyde  (cytosol)
   Genes: L593_RS07695

5. ATP:(R)-glycerate 3-phosphotransferase (rxn01102_c0), EC 2.7.1.31
   ATP + Glycerate <=> ADP + H+ + 3-Phosphoglycerate  (cytosol)
   Genes: L593_RS08665

6. 3-Phospho-D-glycerate:NAD+ 2-oxidoreductase (rxn01101_c0), EC 1.1.1.95
   NAD + 3-Phosphoglycerate <=> NADH + H+ + 3-Phosphonooxypyruvate  (cytosol)
   Genes: L593_RS10400 and L593_RS12745 and serA [L593_RS07160] and L593_RS08050 and ddh [L593_RS08685]

7. ATP:L-homoserine O-phosphotransferase (rxn01300_c0), EC 2.7.1.39
   ATP + L-Homoserine <=> ADP + H+ + O-Phospho-L-homoserine  (cytosol)
   Genes: L593_RS13805

8. O-phospho-L-homoserine phosphate-lyase (adding water;L-threonine-forming) (rxn01069_c0), EC 4.2.3.1, 4.2.99.2
   H2O + O-Phospho-L-homoserine => Phosphate + L-Threonine  (cytosol)
   Genes: thrC [L593_RS07170] and L593_RS15115 and L593_RS15040 and L593_RS00880

9. L-threonine ammonia-lyase (2-oxobutanoate-forming) (rxn00737_c0), EC 4.3.1.19
   L-Threonine => NH3 + 2-Oxobutyrate  (cytosol)
   Genes: ilvA [L593_RS03370]

10. L-threonine acetaldehyde-lyase (glycine-forming) (rxn00541_c0), EC 4.1.2.5
   L-Threonine <=> Glycine + Acetaldehyde  (cytosol)
   Genes: L593_RS08145

11. 5,10-Methylenetetrahydrofolate:glycine hydroxymethyltransferase (rxn00692_c0), EC 2.1.2.1
   H2O + Glycine + 5-10-Methylenetetrahydrofolate <=> L-Serine + Tetrahydrofolate  (cytosol)
   Genes: glyA [L593_RS13500] and glyA [L593_RS07450]

12. L-Serine:pyruvate aminotransferase (rxn00422_c0), EC 2.6.1.51
   Pyruvate + L-Serine <=> L-Alanine + Hydroxypyruvate  (cytosol)
   Genes: L593_RS05630

13. L-serine hydro-lyase [adding 1-C-(indol-3-yl)glycerol 3-phosphate; L-tryptophan and glyceraldehyde-3-phosphate-forming] (rxn01964_c0), EC 4.2.1.20
   L-Serine + Indoleglycerol phosphate => H2O + L-Tryptophan + Glyceraldehyde3-phosphate  (cytosol)
   Genes: trpB [L593_RS00085] and trpB [L593_RS02290] and trpA [L593_RS00080]

14. S-aminomethyldihydrolipoylprotein:(6S)-tetrahydrofolate aminomethyltransferase (ammonia-forming) (rxn06600_c0), EC 2.1.2.10
   Tetrahydrofolate + S-Aminomethyldihydrolipoylprotein => NH3 + 5-10-Methylenetetrahydrofolate + Dihydrolipolprotein  (cytosol)
   Genes: L593_RS04460 and gcvT [L593_RS05710] and gcvH [L593_RS05705]

15. dihydrolipoylprotein:NAD+ oxidoreductase (rxn06493_c0), EC 1.8.1.4
   NAD + Dihydrolipolprotein <=> NADH + H+ + Lipoylprotein  (cytosol)
   Genes: (lpdA [L593_RS09430] and L593_RS05450 and L593_RS05420) or gcvH [L593_RS05705] or (gcvH [L593_RS05705] and gcvPA [L593_RS06655] and gcvPB [L593_RS06650])

16. glycine:lipoylprotein oxidoreductase (decarboxylating and acceptor-aminomethylating) (rxn06377_c0), EC 1.4.4.2
   Glycine + H+ + Lipoylprotein => CO2 + S-Aminomethyldihydrolipoylprotein  (cytosol)
   Genes: gcvPB [L593_RS06650] or gcvPA [L593_RS06655]

17. O-phospho-L-serine phosphohydrolase (rxn00420_c0), EC 3.1.3.3
   H2O + phosphoserine => Phosphate + L-Serine  (cytosol)
   Genes: L593_RS06615 and serB [L593_RS03365]

18. L-cystathionine cysteine-lyase (deaminating; 2-oxobutanoate-forming) (rxn00742_c0), EC 4.4.1.1
   H2O + Cystathionine => NH3 + L-Cysteine + 2-Oxobutyrate  (cytosol)
   Genes: L593_RS01410

Genes: lpdA, L593_RS05450, L593_RS05420, gcvH, gcvPA, gcvPB, L593_RS08610, L593_RS08665, glyA, L593_RS07695, asd, ilvA, L593_RS05630, L593_RS13805, L593_RS06615, serB, thrC, L593_RS15115, L593_RS15040, L593_RS00880, L593_RS10400, L593_RS12745, serA, L593_RS08050, ddh, L593_RS04460, gcvT, L593_RS01410, L593_RS08145, trpB, trpA